Organism: Actinidia chinensis
Source: MapMan bin assignment (PLAZA 5.0)

Genes assigned to this bin (1):
- Actinidia18382

MapMan bin: Coenzyme metabolism > tetrahydrofolate metabolism > tetrahydrofolate (THF) interconversions > 5,10-methylene-THF reductase
Identifier: 7.5.7.4
Parent bin: Coenzyme metabolism > tetrahydrofolate metabolism > tetrahydrofolate (THF) interconversions
